AMP biosynthesis via salvage pathway in Thiothrix caldifontis

Class: Purine metabolism. Proteins placed by automatic annotation (unreviewed entries).

Sub-pathway: AMP from ADP
Step 1 of 1: adenylate kinase (EC 2.7.4.3). Genes: adk (SAMN05660964_00416, A0A1H3WEH2)
  AMP + ATP = 2 ADP [RHEA:12973]
